Glycine biosynthesis in Corynebacterium falsenii

Class: Amino-acid biosynthesis. Proteins placed by automatic annotation (unreviewed entries).

Sub-pathway: glycine from L-serine
Step 1 of 1: glycine hydroxymethyltransferase (EC 2.1.2.1). Genes: glyA (D3M95_09635, A0A418Q5B0)
  (6R)-5,10-methylene-5,6,7,8-tetrahydrofolate + glycine + H2O = (6S)-5,6,7,8-tetrahydrofolate + L-serine [RHEA:15481]
